Butanoate metabolism in Nocardioides jensenii JCM 1364 NBRC 14755
Subsystem of EMBL GEMs Nocardioides jensenii JCM 1364 NBRC 14755, a genome-scale metabolic model of Nocardioides jensenii JCM 1364 NBRC 14755. It holds 3 reactions and 1 gene.
The model file names no subsystems; reactions are grouped by the subsystem or pathway that their identifiers have in BiGG, VMH, KEGG or MetaCyc, so a group may be only a fragment of its pathway.

1. Acetoin dehydrogenase, EC 1.1.1.303
   NAD+ + R Acetoin => H+ + NADH + Diacetyl  (cytosol)
   Genes: WP_082748765.1

2. Acetoin dehydrogenase
   NADP+ + R Acetoin => H+ + NADPH + Diacetyl  (cytosol)
   Genes: WP_082748765.1

3. HCO3 equilibration reaction, EC 4.2.1.1
   CO2 + H2O <=> H+ + Bicarbonate  (cytosol)
   Genes: none (spontaneous)